Organism: Ulvibacterium marinum. Proteins placed by automatic annotation (unreviewed entries).

Sub-pathway: FMN from riboflavin (ATP route)
Step 1 of 1: riboflavin kinase (EC 2.7.1.26); FAD synthase (EC 2.7.7.2). Genes: D7Z94_00220 (A0A3B0C9A5)
  riboflavin + ATP = FMN + ADP + H(+) [RHEA:14357]
  FMN + ATP + H(+) = FAD + diphosphate [RHEA:17237]

Pathway: FMN biosynthesis (cofactor biosynthesis) in Ulvibacterium marinum.
